Glutathione metabolism - Stutzerimonas balearica
KEGG pathway pbm00480
Organism: Stutzerimonas balearica (Prokaryotes > Bacteria > other Gammaproteobacteria > Stutzerimonas)
Derived from the reference map by orthology, which does not show that the pathway is active here.
Class: Metabolism > Metabolism of other amino acids

[Glutathione biosynthesis, glutamate => glutathione (module M00118, complete in this genome)]
1. L-Glutamate => gamma-L-Glutamyl-L-cysteine. ATP + L-Glutamate + L-Cysteine <=> ADP + Orthophosphate + gamma-L-Glutamyl-L-cysteine (R00894, EC 6.3.2.2). Catalysed by glutamate---cysteine ligase: CL52_19480.
2. gamma-L-Glutamyl-L-cysteine => Glutathione. ATP + gamma-L-Glutamyl-L-cysteine + Glycine <=> ADP + Orthophosphate + Glutathione (R00497, EC 6.3.2.3). Catalysed by glutathione synthase: CL52_18995.

[Further reactions]
- NADPH + Glutathione disulfide => NADP+ + Glutathione. 2 Glutathione + NADP+ <=> Glutathione disulfide + NADPH + H+ (R00115, EC 1.8.1.7). Catalysed by glutathione reductase (NADPH): CL52_09040.
- Glutathione => Glutathione disulfide. Hydrogen peroxide + 2 Glutathione <=> Glutathione disulfide + 2 H2O (R00274, EC 1.11.1.9). Catalysed by glutathione peroxidase: CL52_06690, CL52_15750, CL52_12260.
- Glutathione => Cys-Gly + L-Glutamate. Glutathione + H2O <=> Cys-Gly + L-Glutamate (R00494, EC 3.4.19.13). Catalysed by gamma-glutamyltranspeptidase / glutathione hydrolase: CL52_19225.
- Cys-Gly => Glycine + L-Cysteine. Cys-Gly + H2O <=> L-Cysteine + Glycine (R00899, EC 3.4.11.1, 3.4.11.2). Catalysed by leucyl aminopeptidase: CL52_05930; aminopeptidase N: pepN (CL52_11475).
- Glutathione + L-Amino acid => (5-L-Glutamyl)-L-amino acid + Cys-Gly. Glutathione + L-Amino acid <=> Cys-Gly + (5-L-Glutamyl)-L-amino acid (R01262, EC 2.3.2.2). Catalysed by gamma-glutamyltranspeptidase / glutathione hydrolase: CL52_19225.
- RX + Glutathione => R-S-Glutathione. RX + Glutathione <=> Halide + R-S-Glutathione (R03522, EC 2.5.1.18). Catalysed by glutathione S-transferase: CL52_07605, CL52_07910, CL52_12250, CL52_14325.
- R-S-Glutathione => R-S-Cysteinylglycine + L-Glutamate. R-S-Glutathione + H2O <=> R-S-Cysteinylglycine + L-Glutamate (R03916, EC 2.3.2.2). Catalysed by gamma-glutamyltranspeptidase / glutathione hydrolase: CL52_19225.
- R-S-Cysteinylglycine => S-Substituted L-cysteine + Glycine. R-S-Cysteinylglycine + H2O <=> S-Substituted L-cysteine + Glycine (R04951, EC 3.4.11.1, 3.4.11.2). Catalysed by leucyl aminopeptidase: CL52_05930; aminopeptidase N: pepN.
- NADP+ => NADPH. Isocitrate + NADP+ <=> 2-Oxoglutarate + CO2 + NADPH + H+ (R00267, EC 1.1.1.42). Catalysed by isocitrate dehydrogenase: CL52_10265, CL52_10270.
- NADP+ => NADPH. beta-D-Glucose 6-phosphate + NADP+ <=> D-Glucono-1,5-lactone 6-phosphate + NADPH + H+ (R02736, EC 1.1.1.363, 1.1.1.49). Catalysed by glucose-6-phosphate 1-dehydrogenase: CL52_07790, CL52_19805, CL52_16840.
- L-Ornithine => Putrescine. L-Ornithine <=> Putrescine + CO2 (R00670, EC 4.1.1.17). Catalysed by ornithine decarboxylase: CL52_04250.
- Putrescine => Spermidine. S-Adenosylmethioninamine + Putrescine <=> 5'-Methylthioadenosine + Spermidine (R01920, EC 2.5.1.16). Catalysed by spermidine synthase: CL52_07985.
- Cadaverine => Aminopropylcadaverine. S-Adenosylmethioninamine + Cadaverine <=> 5'-Methylthioadenosine + Aminopropylcadaverine (R08359, EC 2.5.1.16). Catalysed by spermidine synthase: CL52_07985.

[Modules complete in this genome]
- Glutathione biosynthesis, glutamate => glutathione (M00118)
